1-deoxy-D-xylulose 5-phosphate biosynthesis in Hymenobacter crusticola

Class: Metabolic intermediate biosynthesis. Proteins placed by automatic annotation (unreviewed entries).

Sub-pathway: 1-deoxy-D-xylulose 5-phosphate from D-glyceraldehyde 3-phosphate and pyruvate
Step 1 of 1: 1-deoxy-D-xylulose-5-phosphate synthase (EC 2.2.1.7). Genes: dxs (BXP70_25280, A0A2C9ZVD9)
  D-glyceraldehyde 3-phosphate + pyruvate + H(+) = 1-deoxy-D-xylulose 5-phosphate + CO2 [RHEA:12605]
